MapMan bin: Phytohormone action > cytokinin > perception and signal transduction
Species: Panicum hallii
Database: MapMan bin assignment (PLAZA 5.0)
Identifier: 11.4.2
Parent bin: Phytohormone action > cytokinin
Child terms with annotated genes: Phytohormone action > cytokinin > perception and signal transduction > receptor protein (AHK) (5); Phytohormone action > cytokinin > perception and signal transduction > signal transducer (AHP) (5); Phytohormone action > cytokinin > perception and signal transduction > signalling pathway activator (CKI1) (1); Phytohormone action > cytokinin > perception and signal transduction > B-type ARR response activator (7); Phytohormone action > cytokinin > perception and signal transduction > A-type ARR response negative regulator (15)

Phytohormone action > cytokinin > perception and signal transduction > receptor protein (AHK) (5):
- Pahal.9G257700
- Pahal.5G037400
- Pahal.1G385800
- Pahal.9G111900
- Pahal.2G094500

Phytohormone action > cytokinin > perception and signal transduction > signal transducer (AHP) (5):
- Pahal.2G130900
- Pahal.3G142900
- Pahal.3G209200
- Pahal.5G162900
- Pahal.6G301500

Phytohormone action > cytokinin > perception and signal transduction > signalling pathway activator (CKI1) (1):
- Pahal.4G302400

Phytohormone action > cytokinin > perception and signal transduction > B-type ARR response activator (7):
- Pahal.1G062900
- Pahal.1G432200
- Pahal.4G082500
- Pahal.4G302500
- Pahal.5G052700
- Pahal.9G204400
- Pahal.9G548700

Phytohormone action > cytokinin > perception and signal transduction > A-type ARR response negative regulator (15):
Pahal.1G268300, Pahal.1G316300, Pahal.1G459500, Pahal.3G022700, Pahal.4G163300, Pahal.5G017400, Pahal.6G167100, Pahal.6G177500, Pahal.6G231700, Pahal.6G232200, Pahal.7G161000, Pahal.7G161400, Pahal.7G226100, Pahal.7G334500, Pahal.8G026300
